# Phytohormone action > auxin > biosynthesis > indole-3-pyruvic acid (IPyA) pathway

Organism: Zea mays
Source: MapMan bin assignment (PLAZA 5.0)

Phytohormone action > auxin > biosynthesis > indole-3-pyruvic acid (IPyA) pathway > tryptophan aminotransferase (5):
- LOC100193435 (uncharacterized LOC100193435)
- LOC100272716 (uncharacterized LOC100272716)
- LOC100285505 (alliin lyase 2)
- LOC103634861 (tryptophan aminotransferase-related protein 2)
- LOC103649700 (tryptophan aminotransferase-related protein 2-like)

Phytohormone action > auxin > biosynthesis > indole-3-pyruvic acid (IPyA) pathway > flavin-dependent monooxygenase (YUCCA) (19):
- LOC100037821 (flavin monooxygenase)
- LOC100192827 (Indole-3-pyruvate monooxygenase YUCCA2)
- LOC100280444 (uncharacterized LOC100280444)
- LOC100281570 (uncharacterized LOC100281570)
- LOC100281864 (uncharacterized LOC100281864)
- LOC100282971 (uncharacterized LOC100282971)
- LOC100282977 (uncharacterized LOC100282977)
- LOC100283420 (uncharacterized LOC100283420)
- LOC100285486 (uncharacterized LOC100285486)
- LOC103629142 (indole-3-pyruvate monooxygenase YUCCA1)
- LOC103631751 (uncharacterized LOC103631751)
- LOC103640553 (indole-3-pyruvate monooxygenase YUCCA4-like)
- LOC103646858 (probable indole-3-pyruvate monooxygenase YUCCA9)
- LOC103649553 (indole-3-pyruvate monooxygenase YUCCA4)
- LOC103652869 (probable indole-3-pyruvate monooxygenase YUCCA10)
- LOC103655123 (probable indole-3-pyruvate monooxygenase YUCCA10)
- LOC109945481 (probable indole-3-pyruvate monooxygenase YUCCA10)
- YUC10_0
- Zm00001eb098150

Identifier: 11.2.1.1
Parent bin: Phytohormone action > auxin > biosynthesis
Child terms with annotated genes: Phytohormone action > auxin > biosynthesis > indole-3-pyruvic acid (IPyA) pathway > tryptophan aminotransferase (5); Phytohormone action > auxin > biosynthesis > indole-3-pyruvic acid (IPyA) pathway > flavin-dependent monooxygenase (YUCCA) (19)
